(S)-3-hydroxy-3-methylglutaryl-CoA degradation in Legionella quinlivanii

Class: Metabolic intermediate metabolism. Proteins placed by automatic annotation (unreviewed entries).

Sub-pathway: acetoacetate from (S)-3-hydroxy-3-methylglutaryl-CoA
Step 1 of 1: hydroxymethylglutaryl-CoA lyase (EC 4.1.3.4). Genes: mvaB (Lqui_1427, A0A0W0Y0D2)
  (3S)-3-hydroxy-3-methylglutaryl-CoA = acetoacetate + acetyl-CoA [RHEA:24404]
